Siroheme biosynthesis in Metabacillus mangrovi

Class: Porphyrin-containing compound metabolism. Proteins placed by automatic annotation (unreviewed entries).

Sub-pathway: sirohydrochlorin from precorrin-2
Step 1 of 1: precorrin-2 dehydrogenase (EC 1.3.1.76). Genes: GKZ89_04605 (A0A7X2V3S8)
  precorrin-2 + NAD(+) = sirohydrochlorin + NADH + 2 H(+) [RHEA:15613]
